Pathway: Teichoic acid biosynthesis - Corynebacterium anserum
KEGG pathway cans00552
Organism: Corynebacterium anserum (Prokaryotes > Bacteria > Actinomycetota > Corynebacterium)
The steps and any description are KEGG's general ones. This genome's genes are matched to them by orthology.
Class: Metabolism > Glycan biosynthesis and metabolism

## Reactions
di-trans,poly-cis-Undecaprenyl diphosphate => di-trans,poly-cis-Undecaprenyl phosphate. di-trans,poly-cis-Undecaprenyl diphosphate + H2O <=> di-trans,poly-cis-Undecaprenyl phosphate + Orthophosphate (R05627, EC 3.6.1.27). Catalysed by undecaprenyl-diphosphatase: GP473_04335.
UDP-N-acetyl-D-glucosamine + di-trans,poly-cis-Undecaprenyl phosphate => N-Acetyl-alpha-D-glucosaminyl-diphospho-ditrans,octacis-undecaprenol. UDP-N-acetyl-D-glucosamine + di-trans,poly-cis-Undecaprenyl phosphate <=> N-Acetyl-alpha-D-glucosaminyl-diphospho-ditrans,octacis-undecaprenol + UMP (R12859, EC 2.7.8.33). Catalysed by UDP-GlcNAc:undecaprenyl-phosphate/decaprenyl-phosphate GlcNAc-1-phosphate transferase: GP473_06060.
